A KEGG organism pathway
Organism: Acidilutibacter cellobiosedens (Prokaryotes > Bacteria > other Bacillota > Acidilutibacter)
Projected from a reference pathway through KEGG orthologs, so not all of it need apply to this organism.

## Reaction sequence 1
1) L-Serine <=> O-Acetyl-L-serine. L-Serine + Acetyl-CoA <=> O-Acetyl-L-serine + CoA (R00586, EC 2.3.1.30). Catalysed by serine O-acetyltransferase: cysE (EQM13_03065).
2) O-Acetyl-L-serine + Hydrogen sulfide => L-Cysteine. O-Acetyl-L-serine + Hydrogen sulfide <=> L-Cysteine + Acetate (R00897, EC 2.5.1.47). Catalysed by cysteine synthase: cysK (EQM13_13900).

## Reaction sequence 2 (genes listed for only part of it)
1) L-Methionine => S-Adenosyl-L-methionine. Orthophosphate + Diphosphate + S-Adenosyl-L-methionine <=> ATP + L-Methionine + H2O (R00177, EC 2.5.1.6). Catalysed by S-adenosylmethionine synthetase: EQM13_03330, EQM13_16210.
2) S-Adenosyl-L-methionine => S-Adenosyl-L-homocysteine. S-Adenosyl-L-methionine + DNA cytosine <=> S-Adenosyl-L-homocysteine + 5-Methylcytosine in DNA (R04858, EC 2.1.1.37). Catalysed by DNA (cytosine-5)-methyltransferase 1: dcm (EQM13_01200), dcm (EQM13_16105), dcm (EQM13_16220).
3) S-Adenosyl-L-homocysteine => L-Homocysteine. S-Adenosyl-L-homocysteine + H2O <=> Adenosine + L-Homocysteine (R00192, EC 3.13.2.1). Catalysed by adenosylhomocysteinase: EQM13_12430.
4) L-Serine + L-Homocysteine => L-Cystathionine. Reaction R01290. No gene is listed for this step.

## Further reactions
* 5'-Methylthioadenosine => S-Methyl-5-thio-D-ribose 1-phosphate. 5'-Methylthioadenosine + Orthophosphate <=> Adenine + S-Methyl-5-thio-D-ribose 1-phosphate (R01402, EC 2.4.2.28). Catalysed by purine-nucleoside/S-methyl-5'-thioadenosine phosphorylase / adenosine deaminase: pgeF (EQM13_10985).
* S-Methyl-5-thio-D-ribose 1-phosphate <=> S-Methyl-5-thio-D-ribulose 1-phosphate (R04420, EC 5.3.1.23). Catalysed by methylthioribose-1-phosphate isomerase: mtnA (EQM13_04075).
* L-Aspartate => 4-Phospho-L-aspartate. ATP + L-Aspartate <=> ADP + 4-Phospho-L-aspartate (R00480, EC 2.7.2.4). Catalysed by aspartate kinase: dapG (EQM13_08720).
* 4-Phospho-L-aspartate => L-Aspartate 4-semialdehyde. L-Aspartate 4-semialdehyde + Orthophosphate + NADP+ <=> 4-Phospho-L-aspartate + NADPH + H+ (R02291, EC 1.2.1.11). Catalysed by aspartate-semialdehyde dehydrogenase: asd (EQM13_06810).
* L-Cystathionine => L-Homocysteine. L-Cystathionine + H2O <=> L-Homocysteine + Ammonia + Pyruvate (R01286, EC 4.4.1.13). Catalysed by cysteine-S-conjugate beta-lyase: EQM13_12420; cysteine-S-conjugate beta-lyase: EQM13_09480.
* S-Adenosyl-L-methionine <=> S-Adenosyl-L-homocysteine (R10404, EC 2.1.1.-). Catalysed by putative AdoMet-dependent methyltransferase: EQM13_01625.
* L-Methionine => Methanethiol. L-Methionine + H2O <=> Methanethiol + Ammonia + 2-Oxobutanoate (R00654, EC 4.4.1.11). Catalysed by methionine-gamma-lyase: megL (EQM13_13255).
* 5'-Methylthioadenosine => 5'-S-Methyl-5'-thioinosine. 5'-Methylthioadenosine + H2O <=> 5'-S-Methyl-5'-thioinosine + Ammonia (R09660, EC 3.5.4.31). Catalysed by 5-methylthioadenosine/S-adenosylhomocysteine deaminase: EQM13_04430.
* 5'-S-Methyl-5'-thioinosine => S-Methyl-5-thio-D-ribose 1-phosphate. 5'-S-Methyl-5'-thioinosine + Orthophosphate <=> Hypoxanthine + S-Methyl-5-thio-D-ribose 1-phosphate (R09668, EC 2.4.2.44). Catalysed by 5'-methylthioinosine phosphorylase: EQM13_04480.
* S-Inosyl-L-homocysteine => S-Adenosyl-L-homocysteine. S-Adenosyl-L-homocysteine + H2O <=> S-Inosyl-L-homocysteine + Ammonia (R00193, EC 3.5.4.28). Catalysed by 5-methylthioadenosine/S-adenosylhomocysteine deaminase: EQM13_04430.
* 2-Oxobutanoate <=> (S)-2-Aminobutanoate. (S)-2-Aminobutanoate + 2-Oxoglutarate <=> 2-Oxobutanoate + L-Glutamate (R10991, EC 2.6.1.42). Catalysed by branched-chain amino acid aminotransferase: EQM13_13335.
* (S)-2-Aminobutanoate => gamma-L-Glutamyl-L-2-aminobutyrate. ATP + L-Glutamate + (S)-2-Aminobutanoate <=> ADP + Orthophosphate + gamma-L-Glutamyl-L-2-aminobutyrate (R10993, EC 6.3.2.2). Catalysed by glutamate---cysteine ligase: EQM13_16910.
* L-Cysteine <=> Pyruvate. L-Cysteine + H2O <=> Hydrogen sulfide + Pyruvate + Ammonia (R00782, EC 4.4.1.13). Catalysed by cysteine-S-conjugate beta-lyase: EQM13_12420; cysteine-S-conjugate beta-lyase: EQM13_09480.
* 3-Sulfino-L-alanine => 3-Sulfinylpyruvate. 3-Sulfino-L-alanine + 2-Oxoglutarate <=> 3-Sulfinylpyruvate + L-Glutamate (R02619, EC 2.6.1.1). Catalysed by aspartate aminotransferase: EQM13_08965, EQM13_08795.
* Mercaptopyruvate => 3-Mercaptolactate. 3-Mercaptolactate + NAD+ <=> Mercaptopyruvate + NADH + H+ (R03104, EC 1.1.1.27). Catalysed by L-lactate dehydrogenase: EQM13_05410.
* L-Cysteine <=> Mercaptopyruvate. L-Cysteine + 2-Oxoglutarate <=> Mercaptopyruvate + Glutamate (R00896, EC 2.6.1.1). Catalysed by aspartate aminotransferase: EQM13_08965, EQM13_08795.
* L-Cysteate <=> 3-Sulfopyruvate. L-Cysteate + 2-Oxoglutarate <=> 3-Sulfopyruvate + L-Glutamate (R02433, EC 2.6.1.1). Catalysed by aspartate aminotransferase: EQM13_08965, EQM13_08795.
* L-Cystine => Thiocysteine. L-Cystine + H2O <=> Pyruvate + Ammonia + Thiocysteine (R02408, EC 4.4.1.13). Catalysed by cysteine-S-conjugate beta-lyase: EQM13_12420; cysteine-S-conjugate beta-lyase: EQM13_09480.
* L-Serine => Dehydroalanine. L-Serine <=> Dehydroalanine + H2O (R00590, EC 4.3.1.17). Catalysed by L-serine dehydratase: sdaAB (EQM13_12525), sdaAA (EQM13_12530).
* 3-Phosphonooxypyruvate <=> 3-Phospho-D-glycerate. 3-Phospho-D-glycerate + NAD+ <=> 3-Phosphonooxypyruvate + NADH + H+ (R01513, EC 1.1.1.95). Catalysed by D-3-phosphoglycerate dehydrogenase / 2-oxoglutarate reductase: EQM13_05135, EQM13_05495, EQM13_09905, EQM13_03615.
* O-Phospho-L-serine => L-Cysteine. O-Phospho-L-serine + Hydrogen sulfide <=> L-Cysteine + Orthophosphate (R07274, EC 2.5.1.47). Catalysed by cysteine synthase: cysK.
* L-Methionine S-oxide => L-Methionine. L-Methionine + Thioredoxin disulfide + H2O <=> L-Methionine S-oxide + Thioredoxin (R02025, EC 1.8.4.14). Catalysed by L-methionine (R)-S-oxide reductase: EQM13_06140.

This pathway is Cysteine and methionine metabolism - Acidilutibacter cellobiosedens.
KEGG pathway spoa00270
Class: Metabolism > Amino acid metabolism

## Modules complete in this genome
* Cysteine biosynthesis, serine => cysteine (M00021)
